Tetrahydrofolate biosynthesis in Metarhizium rileyi

Class: Cofactor biosynthesis. Proteins placed by automatic annotation (unreviewed entries).

Sub-pathway: 4-aminobenzoate from chorismate
Step 1 of 2: aminodeoxychorismate synthase (EC 2.6.1.85). Genes: NOR_05219 (A0A167CXZ8)
  chorismate + L-glutamine = 4-amino-4-deoxychorismate + L-glutamate [RHEA:11672]

Sub-pathway: 7,8-dihydrofolate from 2-amino-4-hydroxy-6-hydroxymethyl-7,8-dihydropteridine diphosphate and 4-aminobenzoate
Step 1 of 2: dihydropteroate synthase (EC 2.5.1.15); 2-amino-4-hydroxy-6-hydroxymethyldihydropteridine diphosphokinase (EC 2.7.6.3); dihydroneopterin aldolase (EC 4.1.2.25). Genes: NOR_02136 (A0A167H9G3)
  (7,8-dihydropterin-6-yl)methyl diphosphate + 4-aminobenzoate = 7,8-dihydropteroate + diphosphate [RHEA:19949]
  6-hydroxymethyl-7,8-dihydropterin + ATP = (7,8-dihydropterin-6-yl)methyl diphosphate + AMP + H(+) [RHEA:11412]
  7,8-dihydroneopterin = 6-hydroxymethyl-7,8-dihydropterin + glycolaldehyde [RHEA:10540]

Not placed at a step:
Other members. Genes: NOR_08414 (A0A166WBD5)
